Organism: Mycobacterium celatum. Proteins placed by automatic annotation (unreviewed entries).

Sub-pathway: (S)-tetrahydrodipicolinate from L-aspartate
Step 1 of 4: aspartate kinase (EC 2.7.2.4). Genes: AWB95_19695 (A0A1X1RKJ5)
  L-aspartate + ATP = 4-phospho-L-aspartate + ADP [RHEA:23776]
Step 2 of 4: aspartate-semialdehyde dehydrogenase (EC 1.2.1.11). Genes: asd (AWB95_19690, A0A1X1RKI9)
  L-aspartate 4-semialdehyde + phosphate + NADP(+) = 4-phospho-L-aspartate + NADPH + H(+) [RHEA:24284]
Step 3 of 4: 4-hydroxy-tetrahydrodipicolinate synthase (EC 4.3.3.7). Genes: dapA (AWB95_20525, A0A1X1RJK9)
  L-aspartate 4-semialdehyde + pyruvate = (2S,4S)-4-hydroxy-2,3,4,5-tetrahydrodipicolinate + H2O + H(+) [RHEA:34171]
Step 4 of 4: 4-hydroxy-tetrahydrodipicolinate reductase (EC 1.17.1.8). Genes: dapB (AWB95_20445, A0A1X1RJS8)
  (S)-2,3,4,5-tetrahydrodipicolinate + NAD(+) + H2O = (2S,4S)-4-hydroxy-2,3,4,5-tetrahydrodipicolinate + NADH + H(+) [RHEA:35323]
  (S)-2,3,4,5-tetrahydrodipicolinate + NADP(+) + H2O = (2S,4S)-4-hydroxy-2,3,4,5-tetrahydrodipicolinate + NADPH + H(+) [RHEA:35331]

Sub-pathway: LL-2,6-diaminopimelate from (S)-tetrahydrodipicolinate (succinylase route)
Step 1 of 3: 2,3,4,5-tetrahydropyridine-2,6-dicarboxylate N-succinyltransferase (EC 2.3.1.117). Genes: dapD (AWB95_22025, A0A1X1RHQ2)
  (S)-2,3,4,5-tetrahydrodipicolinate + succinyl-CoA + H2O = (S)-2-succinylamino-6-oxoheptanedioate + CoA [RHEA:17325]

Sub-pathway: DL-2,6-diaminopimelate from LL-2,6-diaminopimelate
Step 1 of 1: diaminopimelate epimerase (EC 5.1.1.7). Genes: dapF (AWB95_20715, A0A1X1RJV9)
  (2S,6S)-2,6-diaminopimelate = meso-2,6-diaminopimelate [RHEA:15393]

Sub-pathway: L-lysine from DL-2,6-diaminopimelate
Step 1 of 1: diaminopimelate decarboxylase (EC 4.1.1.20). Genes: lysA (AWB95_07065, A0A1X1RTQ0)
  meso-2,6-diaminopimelate + H(+) = L-lysine + CO2 [RHEA:15101]

Pathway: L-lysine biosynthesis via DAP pathway (amino-acid biosynthesis) in Mycobacterium celatum.
